Pyrimidine metabolism - Corynebacterium lizhenjunii
KEGG pathway cliz00240
Organism: Corynebacterium lizhenjunii (Prokaryotes > Bacteria > Actinomycetota > Corynebacterium)
Projected from a reference pathway through KEGG orthologs, so not all of it need apply to this organism.
Class: Metabolism > Nucleotide metabolism

Pyrimidine deoxyribonucleotide biosynthesis, UDP => dTTP (module M00938, complete in this genome)
(1) UDP => dUDP. dUDP + Thioredoxin disulfide + H2O <=> Thioredoxin + UDP (R02018, EC 1.17.4.1). Catalysed by ribonucleoside-diphosphate reductase alpha chain: nrdE (G7Y31_09980); ribonucleoside-diphosphate reductase beta chain: nrdF (G7Y31_09970).
(2) dUDP <=> dUTP. ATP + dUDP <=> ADP + dUTP (R02331, EC 2.7.4.6). Catalysed by nucleoside-diphosphate kinase: ndk (G7Y31_08905).
(3) dUTP => dUMP. dUTP + H2O <=> dUMP + Diphosphate (R02100, EC 3.6.1.23). Catalysed by dUTP diphosphatase: dut (G7Y31_06835), dut (G7Y31_06975).
(4) dUMP => dTMP. dUMP + 5,10-Methylenetetrahydrofolate <=> Dihydrofolate + dTMP (R02101, EC 2.1.1.45). Catalysed by thymidylate synthase: G7Y31_03485. Alternatively: 5,10-Methylenetetrahydrofolate + dUMP + NADPH + H+ <=> Tetrahydrofolate + dTMP + NADP+ (R06613, EC 2.1.1.148). Catalysed by thymidylate synthase (FAD): G7Y31_07305.
(5) dTMP => dTDP. ATP + dTMP <=> ADP + dTDP (R02094, EC 2.7.4.9). Catalysed by dTMP kinase: G7Y31_02990.
(6) dTDP <=> dTTP. ATP + dTDP <=> ADP + dTTP (R02093, EC 2.7.4.6). Catalysed by nucleoside-diphosphate kinase: ndk.

Deoxyribonucleotide biosynthesis, ADP/GDP/CDP/UDP => dATP/dGTP/dCTP/dUTP (module M00053, complete in this genome)
(1) ADP => dADP. dADP + Thioredoxin disulfide + H2O <=> Thioredoxin + ADP (R02017, EC 1.17.4.1). Catalysed by ribonucleoside-diphosphate reductase alpha chain: nrdE; ribonucleoside-diphosphate reductase beta chain: nrdF.
(2) dADP => dATP. ATP + dADP <=> ADP + dATP (R01137, EC 2.7.4.6). Catalysed by nucleoside-diphosphate kinase: ndk.
(3) New starting compound: GDP => dGDP. dGDP + Thioredoxin disulfide + H2O <=> GDP + Thioredoxin (R02019, EC 1.17.4.1). Catalysed by ribonucleoside-diphosphate reductase alpha chain: nrdE; ribonucleoside-diphosphate reductase beta chain: nrdF.
(4) dGDP => dGTP. ATP + dGDP <=> ADP + dGTP (R01857, EC 2.7.4.6). Catalysed by nucleoside-diphosphate kinase: ndk.
(5) New starting compound: CDP => dCDP. dCDP + Thioredoxin disulfide + H2O <=> Thioredoxin + CDP (R02024, EC 1.17.4.1). Catalysed by ribonucleoside-diphosphate reductase alpha chain: nrdE; ribonucleoside-diphosphate reductase beta chain: nrdF.
(6) dCDP <=> dCTP. ATP + dCDP <=> ADP + dCTP (R02326, EC 2.7.4.6). Catalysed by nucleoside-diphosphate kinase: ndk.
(7) New starting compound: UDP => dUDP. Reaction R02018 (nrdE, nrdF), as in step 1 of module M00938.
(8) dUDP <=> dUTP. Reaction R02331 (ndk), as in step 2 of module M00938.

De novo pyrimidine biosynthesis, glutamine (+ PRPP) => UMP (module M00051, partly present)
(1) L-Glutamine => Carbamoyl phosphate. 2 ATP + L-Glutamine + HCO3- + H2O <=> 2 ADP + Orthophosphate + L-Glutamate + Carbamoyl phosphate (R00575, EC 6.3.5.5). Catalysed by carbamoyl-phosphate synthase large subunit: carB (G7Y31_06255); carbamoyl-phosphate synthase small subunit: carA (G7Y31_06260).
(2) Carbamoyl phosphate => N-Carbamoyl-L-aspartate. Carbamoyl phosphate + L-Aspartate <=> Orthophosphate + N-Carbamoyl-L-aspartate (R01397, EC 2.1.3.2). Catalysed by aspartate carbamoyltransferase catalytic subunit: G7Y31_06270.
(3) N-Carbamoyl-L-aspartate <=> (S)-Dihydroorotate. (S)-Dihydroorotate + H2O <=> N-Carbamoyl-L-aspartate (R01993, EC 3.5.2.3). Catalysed by dihydroorotase: G7Y31_06265.
(4) (S)-Dihydroorotate <=> Orotate. (S)-Dihydroorotate + Quinone <=> Orotate + Hydroquinone (R01868, EC 1.3.5.2). Catalysed by dihydroorotate dehydrogenase: G7Y31_05930.
(5) Orotate + 5-Phospho-alpha-D-ribose 1-diphosphate <=> Orotidine 5'-phosphate. Orotidine 5'-phosphate + Diphosphate <=> Orotate + 5-Phospho-alpha-D-ribose 1-diphosphate (R01870, EC 2.4.2.10). Catalysed by orotate phosphoribosyltransferase: G7Y31_10675.
(6) Orotidine 5'-phosphate => UMP. Orotidine 5'-phosphate <=> UMP + CO2 (R00965, EC 4.1.1.23). Catalysed by orotidine-5'-phosphate decarboxylase: pyrF (G7Y31_06250).

Pyrimidine ribonucleotide biosynthesis, UMP => UDP/UTP,CDP/CTP (module M00052, partly present)
(1) UMP <=> UDP. ATP + UMP <=> ADP + UDP (R00158, EC 2.7.4.22). Catalysed by uridylate kinase: G7Y31_07520.
(2) UDP <=> UTP. ATP + UDP <=> ADP + UTP (R00156, EC 2.7.4.6). Catalysed by nucleoside-diphosphate kinase: ndk.
(3) UTP => CTP. Reaction R00571 or R00573. No gene is listed for this step.
(4) CTP <=> CDP. ATP + CDP <=> ADP + CTP (R00570, EC 2.7.4.6). Catalysed by nucleoside-diphosphate kinase: ndk.

Further reactions
* Uracil => UMP. UMP + Diphosphate <=> Uracil + 5-Phospho-alpha-D-ribose 1-diphosphate (R00966, EC 2.4.2.9). Catalysed by uracil phosphoribosyltransferase: upp (G7Y31_09280); pyrimidine operon attenuation protein / uracil phosphoribosyltransferase: pyrR (G7Y31_06275).
* dUMP => dUDP. ATP + dUMP <=> ADP + dUDP (R02098, EC 2.7.4.9). Catalysed by dTMP kinase: G7Y31_02990.
* dTTP => dTMP. dTTP + H2O <=> dTMP + Diphosphate (R11323, EC 3.6.1.-). Catalysed by nucleoside triphosphate pyrophosphatase: maf (G7Y31_09215).
* UTP => UMP. UTP + H2O <=> UMP + Diphosphate (R00662, EC 3.6.1.-). Catalysed by nucleoside triphosphate pyrophosphatase: maf.
* CTP => CMP. CTP + H2O <=> CMP + Diphosphate (R00515, EC 3.6.1.-). Catalysed by nucleoside triphosphate pyrophosphatase: maf.
* CMP <=> CDP. ATP + CMP <=> ADP + CDP (R00512, EC 2.7.4.25). Catalysed by CMP/dCMP kinase: G7Y31_05585.
* dCMP <=> dCDP. ATP + dCMP <=> ADP + dCDP (R01665, EC 2.7.4.25). Catalysed by CMP/dCMP kinase: G7Y31_05585.
* 2'-Deoxy-5-hydroxymethylcytidine-5'-diphosphate => 2'-Deoxy-5-hydroxymethylcytidine-5'-triphosphate. 2'-Deoxy-5-hydroxymethylcytidine-5'-diphosphate + ATP <=> 2'-Deoxy-5-hydroxymethylcytidine-5'-triphosphate + ADP (R00139, EC 2.7.4.6). Catalysed by nucleoside-diphosphate kinase: ndk.
* dCTP => dUTP. dCTP + H2O <=> dUTP + Ammonia (R02325, EC 3.5.4.13). Catalysed by dCTP deaminase: G7Y31_10825.

Modules complete in this genome
* Deoxyribonucleotide biosynthesis, ADP/GDP/CDP/UDP => dATP/dGTP/dCTP/dUTP (M00053)
* Pyrimidine deoxyribonucleotide biosynthesis, UDP => dTTP (M00938)
